Selenocysteinyl-tRNA(Sec) biosynthesis in Mycobacterium longobardum

Class: Aminoacyl-tRNA biosynthesis. Proteins placed by automatic annotation (unreviewed entries).

Sub-pathway: L-seryl-tRNA(Sec) from L-serine and tRNA(Sec)
Step 1 of 1: serine--tRNA ligase (EC 6.1.1.11). Genes: serS (AWC16_13880, A0A1X1YHA2)
  tRNA(Sec) + L-serine + ATP = L-seryl-tRNA(Sec) + AMP + diphosphate + H(+) [RHEA:42580]
  tRNA(Ser) + L-serine + ATP = L-seryl-tRNA(Ser) + AMP + diphosphate + H(+) [RHEA:12292]
